EMBL GEMs Nonlabens marinus S1 08: Histidine metabolism
Organism: Nonlabens marinus S1 08
10 reactions and 9 genes.
The model file names no subsystems; reactions are grouped by the subsystem or pathway that their identifiers have in BiGG, VMH, KEGG or MetaCyc, so a group may be only a fragment of its pathway.

1. Phosphoribosylpyrophosphate synthetase, EC 2.7.6.1
   ATP + Alpha-D-Ribose 5-phosphate <=> AMP + H+ + 5-Phospho-alpha-D-ribose 1-diphosphate  (cytosol)
   Genes: WP_041495167.1

2. ATP phosphoribosyltransferase, EC 2.4.2.17
   ATP + 5-Phospho-alpha-D-ribose 1-diphosphate => Diphosphate + 1-(5-Phosphoribosyl)-ATP  (cytosol)
   Genes: WP_041495039.1

3. Phosphoribosyl-ATP pyrophosphatase, EC 3.6.1.31
   H2O + 1-(5-Phosphoribosyl)-ATP => H+ + Diphosphate + 1-(5-Phosphoribosyl)-AMP  (cytosol)
   Genes: WP_041497357.1

4. Phosphoribosyl-AMP cyclohydrolase, EC 3.5.4.19
   H2O + 1-(5-Phosphoribosyl)-AMP => 1-(5-Phosphoribosyl)-5-[(5-phosphoribosylamino)methylideneamino]imidazole-4-carboxamide  (cytosol)
   Genes: WP_041497357.1

5. 1-(5-phosphoribosyl)-5-[(5-phosphoribosylamino)methylideneamino)imidazole-4-carboxamide isomerase, EC 5.3.1.16
   1-(5-Phosphoribosyl)-5-[(5-phosphoribosylamino)methylideneamino]imidazole-4-carboxamide <=> 5-[(5-phospho-1-deoxyribulos-1-ylamino)methylideneamino]-1-(5-phosphoribosyl)imidazole-4-carboxamide  (cytosol)
   Genes: WP_041495044.1

6. Imidazole-glycerol-3-phosphate synthase, EC 4.1.3.-
   L-Glutamine + 5-[(5-phospho-1-deoxyribulos-1-ylamino)methylideneamino]-1-(5-phosphoribosyl)imidazole-4-carboxamide => 5-Amino-1-(5-Phospho-D-ribosyl)imidazole-4-carboxamide + D-erythro-1-(Imidazol-4-yl)glycerol 3-phosphate + L-Glutamate + H+  (cytosol)
   Genes: WP_041495045.1 or (WP_041495043.1 and WP_041495045.1)

7. Imidazoleglycerol-phosphate dehydratase, EC 4.2.1.19
   D-erythro-1-(Imidazol-4-yl)glycerol 3-phosphate => H2O + 3-(Imidazol-4-yl)-2-oxopropyl phosphate  (cytosol)
   Genes: WP_041495042.1

8. Histidinol-phosphate transaminase, EC 2.6.1.9
   L-Glutamate + 3-(Imidazol-4-yl)-2-oxopropyl phosphate => 2-Oxoglutarate + L-Histidinol phosphate  (cytosol)
   Genes: WP_041495041.1

9. Histidinol-phosphatase, EC 3.1.3.15
   H2O + L-Histidinol phosphate => L-Histidinol + Phosphate  (cytosol)
   Genes: WP_041495042.1

10. Histidinol dehydrogenase, EC 1.1.1.23
   H2O + L-Histidinol + 2 NAD+ => 3 H+ + L-Histidine + 2 NADH  (cytosol)
   Genes: WP_041495040.1

Genes: WP_041495039.1, WP_041495040.1, WP_041495042.1, WP_041495041.1, WP_041495045.1, WP_041495043.1, WP_041497357.1, WP_041495044.1, WP_041495167.1